Triacylglycerol biosynthesis in Geodermatophilus nigrescens

Class: Glycerolipid metabolism. Proteins placed by automatic annotation (unreviewed entries).

Member: diacylglycerol O-acyltransferase (EC 2.3.1.20). Genes: SAMN05444351_1499 (A0A1M5G117), SAMN05444351_3537 (A0A1M5NF00)
  an acyl-CoA + a 1,2-diacyl-sn-glycerol = a triacyl-sn-glycerol + CoA [RHEA:10868]
